Hydrogen sulfide biosynthesis in Ferrimonas sediminum

Class: Sulfur metabolism. Proteins placed by automatic annotation (unreviewed entries).

Sub-pathway: sulfite from sulfate
Step 1 of 3: sulfate adenylyltransferase (EC 2.7.7.4). Genes: cysD (SAMN04488540_11775, A0A1G8YH15), cysN (SAMN04488540_11776, A0A1G8YH62)
  sulfate + ATP + H(+) = adenosine 5'-phosphosulfate + diphosphate [RHEA:18133]
Step 2 of 3: adenylyl-sulfate kinase (EC 2.7.1.25). Genes: cysC (SAMN04488540_11778, A0A1G8YHD8)
  adenosine 5'-phosphosulfate + ATP = 3'-phosphoadenylyl sulfate + ADP + H(+) [RHEA:24152]
Step 3 of 3: phosphoadenylyl-sulfate reductase (thioredoxin) (EC 1.8.4.8). Genes: cysH (SAMN04488540_102332, A0A1G8MBW8)
  [thioredoxin]-disulfide + sulfite + adenosine 3',5'-bisphosphate + 2 H(+) = [thioredoxin]-dithiol + 3'-phosphoadenylyl sulfate [RHEA:11724]

Sub-pathway: hydrogen sulfide from sulfite (NADPH route)
Step 1 of 1: assimilatory sulfite reductase (NADPH) (EC 1.8.1.2). Genes: cysI (SAMN04488540_102333, A0A1G8MBV0), SAMN04488540_102334 (A0A1G8MC23)
  hydrogen sulfide + 3 NADP(+) + 3 H2O = sulfite + 3 NADPH + 4 H(+) [RHEA:13801]
